# A0A8I6ARY2
Organism: Rattus norvegicus (translated from human by orthology)
Evidence: text mining, prediction, high-throughput screens or automatic expansion of pathway diagrams; not curated as such by hand
Identifier: A0A8I6ARY2

Text-mined or predicted regulation:
1. A6HC66 regulates transcription of A0A8I6ARY2 [ARACNe-GTEx, HTRIdb, PAZAR, DoRothEA confidence D; PMID 19828020]
2. Transcription factors without a cited paper, each regulates transcription of A0A8I6ARY2: A6JL60, A6JMJ5, Nfyb, Srebf1, Zfx [ReMap, DoRothEA confidence D]; A6K2T4, Ep300, Max, Nr3c1, Tfap2c, Usf2, Yy1 [ENCODE-proximal]; Egr1, Fos [PAZAR, DoRothEA confidence D]; Six5 [ARACNe-GTEx, ENCODE-proximal, ReMap, DoRothEA confidence C]